3',5'-cyclic AMP degradation in Brachypteracias leptosomus

Class: Purine metabolism. Proteins placed by automatic annotation (unreviewed entries).

Sub-pathway: AMP from 3',5'-cyclic AMP
Step 1 of 1: 3',5'-cyclic-AMP phosphodiesterase (EC 3.1.4.53). Genes: Pde4d_0 (BRALEP_R02076, A0A7L2VP26), Pde4d_1 (BRALEP_R06563, A0A7L2VXD4)
  3',5'-cyclic AMP + H2O = AMP + H(+) [RHEA:25277]
